# External stimuli response > temperature > cold response > cold-responsive mRNA chaperone (CSD)

Organism: Amborella trichopoda
Source: MapMan bin assignment (PLAZA 5.0)

Genes assigned to this bin (1):
- ATR0584G272

Identifier: 26.4.3.2
Parent bin: External stimuli response > temperature > cold response
